Lipoprotein biosynthesis (N-acyl transfer) in Cylindrospermopsis curvispora GIHE-G1

Class: Protein modification. Proteins placed by automatic annotation (unreviewed entries).

Member: apolipoprotein N-acyltransferase (EC 2.3.1.269). Genes: lnt (IAR63_09740, A0A7H0F595)
  N-terminal S-1,2-diacyl-sn-glyceryl-L-cysteinyl-[lipoprotein] + a glycerophospholipid = N-acyl-S-1,2-diacyl-sn-glyceryl-L-cysteinyl-[lipoprotein] + a 2-acyl-sn-glycero-3-phospholipid + H(+) [RHEA:48228]
